Protoporphyrin-IX biosynthesis in Halococcus hamelinensis 100A6

Class: Porphyrin-containing compound metabolism. Proteins placed by automatic annotation (unreviewed entries).

Sub-pathway: 5-aminolevulinate from L-glutamyl-tRNA(Glu)
Step 1 of 2: glutamyl-tRNA reductase (EC 1.2.1.70). Genes: hemA (C447_15646, M0LVU2)
  (S)-4-amino-5-oxopentanoate + tRNA(Glu) + NADP(+) = L-glutamyl-tRNA(Glu) + NADPH + H(+) [RHEA:12344]
Step 2 of 2: glutamate-1-semialdehyde 2,1-aminomutase (EC 5.4.3.8). Genes: hemL (C447_01515, M0M723)
  (S)-4-amino-5-oxopentanoate = 5-aminolevulinate [RHEA:14265]

Sub-pathway: coproporphyrinogen-III from 5-aminolevulinate
Step 1 of 4: porphobilinogen synthase (EC 4.2.1.24). Genes: C447_01525 (M0M810)
  2 5-aminolevulinate = porphobilinogen + 2 H2O + H(+) [RHEA:24064]
